Coenzyme F420 biosynthesis in Lentzea fradiae

Class: Cofactor biosynthesis. Proteins placed by automatic annotation (unreviewed entries).

Member: phosphoenolpyruvate guanylyltransferase (EC 2.7.7.105). Genes: fbiD (SAMN05216553_107345, A0A1G7TLZ2)
  phosphoenolpyruvate + GTP + H(+) = enolpyruvoyl-2-diphospho-5'-guanosine + diphosphate [RHEA:30519]
